One subsystem of AGORA2 Flaviflexus massiliensis SIT4, a genome-scale metabolic model of Flaviflexus massiliensis SIT4, version 2.01: 56 reactions and 29 genes.

reaction | equation | compartment | EC | gene rule | PMID
2,3-Cyclic UMP 3-nucleotidohydrolase | 2,3-cyclic UMP(1-) + Water => 3-UMP(2-) + proton | cytosol | 3.1.4.16 | BN1241_RS02265 | -
2,3-Cyclic CMP 3-nucleotidohydrolase | 2,3-Cyclic CMP + Water => 3-cmp + proton | cytosol | 3.1.4.16 | BN1241_RS02265 | -
2,3-Cyclic AMP 3-nucleotidohydrolase | 2,3-Cyclic AMP + Water => 3-AMP(2-) + proton | cytosol | 3.1.4.16 | BN1241_RS02265 | -
2,3-Cyclic GMP 3-nucleotidohydrolase | 2,3-Cyclic GMP + Water => 3-GMP + proton | cytosol | 3.1.4.16 | BN1241_RS02265 | -
Adenylate Kinase | AMP + ATP <=> 2 ADP | cytosol | 2.7.4.3 | BN1241_RS09280 | -
Adenylate Cyclase | ATP => 3,5-cyclic AMP(1-) + Diphosphate | cytosol | 4.6.1.1 | (BN1241_RS08515 or BN1241_RS07015) or (BN1241_RS07015 or BN1241_RS08515) | -
ADPribose Diphosphatase | ADPribose + Water => AMP + 2 proton + alpha-D-Ribose 5-phosphate | cytosol | 3.6.1.13 | BN1241_RS02800 or BN1241_RS11980 | -
Adenylosuccinate Synthase | L-aspartate + GTP + IMP => N6-(1,2-Dicarboxyethyl)-AMP + GDP + 2 proton + hydrogenphosphate | cytosol | 6.3.4.4 | BN1241_RS05410 | -
3, 5-Bisphosphate Nucleotidase | Water + adenosine 3,5-bismonophosphate(4-) => AMP + hydrogenphosphate | cytosol | 3.1.3.7, 3.1.3.97 | - | -
Cytidylate Kinase (CMP) | ATP + CMP <=> ADP + CDP | cytosol | 2.7.4.14, 2.7.4.25 | BN1241_RS11740 | -
Nucleoside-Diphosphate Kinase (ATP:CDP) | ATP + CDP <=> ADP + CTP | cytosol | 2.7.4.6 | BN1241_RS02095 | -
dCTP deaminase | CTP + Water + proton => Ammonium + UTP | cytosol | 3.5.4.13 | BN1241_RS06290 | -
Nucleoside-Diphosphate Kinase (ATP:UDP) | ATP + UDP <=> ADP + UTP | cytosol | 2.7.4.6 | BN1241_RS02095 | -
ribonucleoside-triphosphate reductase (UTP) | Reduced thioredoxin + UTP => dUTP + Water + Oxidized thioredoxin | cytosol | 1.17.4.2 | BN1241_RS08295 | -
Nucleoside-Diphosphate Kinase (ATP:dUDP) | ATP + dUDP <=> ADP + dUTP | cytosol | 2.7.4.6 | BN1241_RS02095 | -
ribonucleoside-triphosphate reductase (CTP) | CTP + Reduced thioredoxin => dCTP + Water + Oxidized thioredoxin | cytosol | 1.17.4.2 | BN1241_RS08295 | -
dCTP deaminase | dCTP + Water + proton => dUTP + Ammonium | cytosol | 3.5.4.13 | BN1241_RS06290 | -
Nucleoside-Diphosphate Kinase (ATP:dCDP) | ATP + dCDP <=> ADP + dCTP | cytosol | 2.7.4.6 | BN1241_RS02095 | -
Ribonucleoside-Diphosphate Reductase (CDP) | CDP + Reduced thioredoxin => dCDP + Water + Oxidized thioredoxin | cytosol | 1.17.4.1 | BN1241_RS06585 and BN1241_RS06545 and BN1241_RS06580 | -
Cytidylate Kinase (dCMP) | ATP + dCMP <=> ADP + dCDP | cytosol | 2.7.4.13, 2.7.4.14, 2.7.4.25 | BN1241_RS11740 | -
Deoxyguanylate Kinase (dGMP:ATP) | ATP + dGMP <=> ADP + dGDP | cytosol | 2.7.4.12, 2.7.4.13, 2.7.4.8 | BN1241_RS11345 | -
Nucleoside-Diphosphate Kinase (ATP:dGDP) | ATP + dGDP <=> ADP + dGTP | cytosol | 2.7.4.6 | BN1241_RS02095 | -
Nucleoside triphosphate tripolyhydrolase | dGTP + Water => Deoxyguanosine + triphosphate(5-) | cytosol | 3.1.5.1 | BN1241_RS10005 | -
adenylate kinase (Inorganic triphosphate) | AMP + triphosphate(5-) <=> ADP + Diphosphate | cytosol | 2.7.4.3 | BN1241_RS09280 | -
Deoxyuridine Kinase (ATP:Deoxyuridine) | ATP + Deoxyuridine => ADP + dUMP + proton | cytosol | 2.7.1.145, 2.7.1.21 | BN1241_RS10565 or BN1241_RS11605 | -
Thymidylate Synthase | dUMP + 5,10-Methylenetetrahydrofolate => 7,8-Dihydrofolate + dTMP | cytosol | 2.1.1.45 | BN1241_RS04015 | -
DTMP Kinase | ATP + dTMP => ADP + dTDP | cytosol | 2.7.4.12, 2.7.4.13, 2.7.4.9 | BN1241_RS07460 | -
Nucleoside-Diphosphate Kinase (ATP:dTDP) | ATP + dTDP <=> ADP + dTTP | cytosol | 2.7.4.6 | BN1241_RS02095 | -
Deoxyuridine Phosphorylase | Deoxyuridine + hydrogenphosphate <=> 2-Deoxy-D-ribose 1-phosphate + uracil | cytosol | 2.4.2.1, 2.4.2.2, 2.4.2.3, 2.4.2.4 | BN1241_RS02545 or BN1241_RS03325 | -
IMP Dehydrogenase | Water + IMP + Nicotinamide adenine dinucleotide => proton + Nicotinamide adenine dinucleotide - reduced + Xanthosine 5-phosphate | cytosol | 1.1.1.205 | BN1241_RS09470 | -
GMP Synthase | ATP + L-glutamine + Water + Xanthosine 5-phosphate => AMP + L-glutamate + GMP + 2 proton + Diphosphate | cytosol | 6.3.5.2 | BN1241_RS02335 or BN1241_RS11630 | -
Guanylate Kinase (GMP:ATP) | ATP + GMP <=> ADP + GDP | cytosol | 2.7.4.8 | BN1241_RS11345 | -
guanylate kinase (GMPdATP) | dATP + GMP <=> dADP + GDP | cytosol | 2.7.4.8 | BN1241_RS11345 | -
Nucleoside-Diphosphate Kinase (ATP:dADP) | ATP + dADP <=> ADP + dATP | cytosol | 2.7.4.6 | BN1241_RS02095 | -
ATP:AMP Phosphotransferase Ec:2.7.4.11 | ATP + dAMP(2-) <=> ADP + dADP | cytosol | 2.7.4.11 | BN1241_RS09280 | -
5-Nucleotidase (GMP) | GMP + Water => Guanosine + hydrogenphosphate | cytosol | 3.1.3.5 | BN1241_RS05360 or BN1241_RS05305 | -
Guanosine ribohydrolase | Guanosine + Water => Guanine + D-ribose | cytosol | 3.2.2.1 | BN1241_RS09585 | -
5-Nucleotidase (XMP) | Water + Xanthosine 5-phosphate => hydrogenphosphate + xanthosine | cytosol | 3.1.3.5 | BN1241_RS05360 or BN1241_RS05305 | -
Purine-Nucleoside Phosphorylase (Xanthosine) | hydrogenphosphate + xanthosine <=> alpha-D-Ribose 1-phosphate + Xanthine | cytosol | 2.4.2.-, 2.4.2.1 | BN1241_RS02545 or BN1241_RS03325 | -
Purine-Nucleoside Phosphorylase (Adenosine) | Adenosine + hydrogenphosphate <=> Adenine + alpha-D-Ribose 1-phosphate | cytosol | 2.4.2.1 | BN1241_RS02545 or BN1241_RS03325 | -
Xanthosine hydrolase | Water + xanthosine => D-ribose + Xanthine | cytosol | 3.2.2.8 | BN1241_RS09585 | -
Inosine hydrolase | Water + Inosine => Hypoxanthine + D-ribose | cytosol | 3.2.2.8 | BN1241_RS09585 | -
Nucleoside-Diphosphate Kinase (ATP:GDP) | ATP + GDP <=> ADP + GTP | cytosol | 2.7.4.6 | BN1241_RS02095 | -
5-Nucleotidase (dAMP) | dAMP(2-) + Water => 2-deoxyadenosine + hydrogenphosphate | cytosol | 3.1.3.5, 3.1.3.89 | BN1241_RS05360 or BN1241_RS05305 | -
Deoxyadenosine Deaminase | 2-deoxyadenosine + Water + proton => Deoxyinosine + Ammonium | cytosol | 3.5.4.4 | BN1241_RS08830 | -
5-Nucleotidase (AMP) | AMP + Water => Adenosine + hydrogenphosphate | cytosol | 3.1.3.5 | BN1241_RS05360 or BN1241_RS05305 | -
5-Nucleotidase (dGMP) | dGMP + Water => Deoxyguanosine + hydrogenphosphate | cytosol | 3.1.3.5, 3.1.3.89 | BN1241_RS05360 or BN1241_RS05305 | -
Ribonucleoside-Diphosphate Reductase (ADP) | ADP + Reduced thioredoxin => dADP + Water + Oxidized thioredoxin | cytosol | 1.17.4.1 | BN1241_RS06585 and BN1241_RS06545 and BN1241_RS06580 | -
Ribonucleoside-Diphosphate Reductase (GDP) | GDP + Reduced thioredoxin => dGDP + Water + Oxidized thioredoxin | cytosol | 1.17.4.1 | BN1241_RS06585 and BN1241_RS06545 and BN1241_RS06580 | -
Ribonucleoside-Diphosphate Reductase (UDP) | Reduced thioredoxin + UDP => dUDP + Water + Oxidized thioredoxin | cytosol | 1.17.4.1 | BN1241_RS06580 and BN1241_RS06585 and BN1241_RS06545 | -
ribonucleoside-triphosphate reductase (ATP) | ATP + Reduced thioredoxin => dATP + Water + Oxidized thioredoxin | cytosol | 1.17.4.2 | BN1241_RS08295 | -
ribonucleoside-triphosphate reductase (GTP) | GTP + Reduced thioredoxin => dGTP + Water + Oxidized thioredoxin | cytosol | 1.17.4.2 | BN1241_RS08295 | -
Thymidine Kinase (ATP:Thymidine) | ATP + Thymidine => ADP + dTMP + proton | cytosol | 2.7.1.145, 2.7.1.21 | BN1241_RS10565 or BN1241_RS11605 | -
uridylate kinase (UMP) | ATP + UMP => ADP + UDP | cytosol | 2.7.4.22 | - | -
ITPcytidine 5-phosphotransferase | Cytidine + ITP(3-) => CMP + proton + IDP(3-) | cytosol | 2.7.4.14 | BN1241_RS11740 | -
Nucleoside-Diphosphate Kinase (ATP:IDP) | ATP + IDP(3-) <=> ADP + ITP(3-) | cytosol | 2.7.4.6 | BN1241_RS02095 | -

Subsystem: Nucleotide interconversion